Acarbose and validamycin biosynthesis - Corynebacterium liangguodongii
KEGG pathway clia00525
Organism: Corynebacterium liangguodongii (Prokaryotes > Bacteria > Actinomycetota > Corynebacterium)
Projected from a reference pathway through KEGG orthologs, so not all of it need apply to this organism.
Class: Metabolism > Biosynthesis of other secondary metabolites

Reactions:
- D-Glucose 1-phosphate => dTDP-glucose. dTTP + D-Glucose 1-phosphate <=> Diphosphate + dTDP-glucose (R02328, EC 2.7.7.24). Catalysed by glucose-1-phosphate thymidylyltransferase: rfbA (C3E79_01090).
- dTDP-glucose => dTDP-4-oxo-6-deoxy-D-glucose. dTDP-glucose <=> dTDP-4-oxo-6-deoxy-D-glucose + H2O (R06513, EC 4.2.1.46). Catalysed by dTDP-glucose 4,6-dehydratase: rfbB (C3E79_01125).

Compounds on the reference map, across all species:
D-Glucose 1-phosphate; dTDP-glucose; dTDP-4-amino-4,6-dideoxy-D-glucose; Acarbose; dTDP-4-oxo-6-deoxy-D-glucose; Validamycin A; 2-epi-5-epi-Valiolone; 2-epi-5-epi-Valiolone 7-phosphate; 5-epi-Valiolone 7-phosphate; 5-epi-Valiolone; 2-Keto-5-epi-valiolone; Valienone; Valienone 7-phosphate; Salbostatin; Cetoniacytone A; Validoxylamine A; alpha-D-Sedoheptulopyranose 7-phosphate; Acarbose 7IV-phosphate; 5-epi-Valiolol 7-phosphate; 1-epi-Valienol 7-phosphate; 1,7-Diphospho-1-epi-valienol; NDP-1-epi-valienol 7-phosphate; dTDP-acarviose-7-phosphate; 1-epi-Valienol 1-phosphate; NDP-1-epi-valienol; Salbostatin 6'-phosphate; Validamine 7-phosphate; Validone 7-phosphate; Validoxylamine A 7'-phosphate; 2-Amino-5-epi-valiolone; 2-Aminovalienone; Cetoniacytone B; Validamycin B; Valienol 1-phosphate; GDP-valienol; Valienol 7-phosphate

Related pathways:
- Pentose phosphate pathway; Amino sugar and nucleotide sugar metabolism
